Organism: Spirodela polyrhiza
Source: MapMan bin assignment (MapMan store resource 545)

1-aminocyclopropane-1-carboxylate (ACC) synthase (1):
spipo24g0002100

1-aminocyclopropane-1-carboxylate (ACC) oxidase (1):
spipo23g0011700

Substrate adaptor of regulatory CUL3-BTB ubiquitin ligase (4):
spipo24g0023800 spipo2g0017700 spipo22g0030600 spipo23g0039400

MapMan bin: Phytohormone action > ethylene > biosynthesis
Identifier: 11.5.1
Parent bin: Phytohormone action > ethylene
Child terms with annotated genes: Phytohormone action > ethylene > biosynthesis > 1-aminocyclopropane-1-carboxylate (ACC) synthase (1); Phytohormone action > ethylene > biosynthesis > 1-aminocyclopropane-1-carboxylate (ACC) oxidase (1); Phytohormone action > ethylene > biosynthesis > substrate adaptor of regulatory CUL3-BTB ubiquitin ligase (ETO) (4)
